Reactions with no subsystem in Halomonas huangheensis BJGMM B45
Subsystem of EMBL GEMs Halomonas huangheensis BJGMM B45, a genome-scale metabolic model of Halomonas huangheensis BJGMM B45. It holds 17 reactions and 11 genes.

reaction | equation | compartment | EC | gene rule | PMID
ALAD_syn: L-alanine dehydrogenase | H+ + Nicotinamide adenine dinucleotide - reduced + Ammonium + Pyruvate → L-Alanine + H2O + Nicotinamide adenine dinucleotide | cytosol | 1.4.1.1 | WP_021819797.1 | -
Growth: Biomass reaction | 0.000215957 10-Formyltetrahydrofolate + 0.497466 L-Alanine + 0.000215957 S-Adenosyl-L-methionine + 0.286451 L-Arginine + 0.233442 L-Asparagine + 0.233442 L-Aspartate + 52.4155 ATP + 0.00504062 Calcium + 0.00504062 Chloride + 0.000557809 Coenzyme A + 9.68419e-05 Co2+ + 0.129292 CTP + 0.000686609 Cu2+ + 0.0886878 L-Cysteine + 0.0253397 DATP + 0.0261638 DCTP + 0.0261638 DGTP + 0.0253397 DTTP + 0.000215957 Flavin adenine dinucleotide oxidized + 0.00650293 Fe2+ + 0.00756142 Fe3+ + 0.254849 L-Glutamine + 0.254849 L-Glutamate + 0.59329 Glycine + 0.208303 GTP + 47.0666 H2O + 0.0917461 L-Histidine + 0.281354 L-Isoleucine + 0.189029 Potassium + 0.436303 L-Leucine + 0.332324 L-Lysine + 0.148832 L-Methionine + 0.00840103 Magnesium + 0.000215957 5,10-Methylenetetrahydrofolate + 0.000669178 Mn2+ + 9.68419e-05 Menaquinol 8 + 0.00177318 Nicotinamide adenine dinucleotide + 0.000432883 Nicotinamide adenine dinucleotide phosphate + 0.179414 L-Phenylalanine + 0.214074 L-Proline + 0.000215957 Pyridoxal 5'-phosphate + 0.000215957 Riboflavin + 0.208977 L-Serine + 0.004201 Sulfate + 0.000215957 5,6,7,8-Tetrahydrofolate + 0.000215957 Thiamine diphosphate + 0.245675 L-Threonine + 0.0550478 L-Tryptophan + 0.133541 L-Tyrosine + 0.0968419 Undecaprenyl-diphospho-N-acetylmuramoyl-(N-acetylglucosamine)-L-ala-D-glu-meso-2,6-diaminopimeloyl-D-ala-D-ala + 0.139553 UTP + 0.409798 L-Valine + 0.000330231 Zinc → 52.2462 ADP + 52.2462 H+ + 52.242 Phosphate + 0.749462 Diphosphate | cytosol | - | - | -
ALCD3: Alcohol dehydrogenase (propanol) | Nicotinamide adenine dinucleotide + 1-Propanol ⇌ H+ + Nicotinamide adenine dinucleotide - reduced + Propanal | cytosol | 1.1.1.202 | WP_035588910.1 | -
ASR2: Arsenate reductase (thioredoxin) | Arsenate + Reduced thioredoxin → Arsenite + H2O + Oxidized thioredoxin | cytosol | 1.20.4.4 | WP_021817393.1 | -
CMLDC: 4 carboxymuconolactone decarboxylase | 4-Carboxymuconolactone → CO2 + H+ + 5-Oxo-4,5-dihydrofuran-2-acetate | cytosol | 4.1.1.44 | - | -
CYSS2 | O-Acetyl-L-serine + Thiosulfate → Acetate + S-Sulfo-L-cysteine | cytosol | 2.5.1.47 | WP_021820837.1 | -
ECOAH5_2: 3 hydroxyacyl CoA dehydratase  3 hydroxydodecanoyl CoA | (S)-3-Hydroxydodecanoyl-CoA ⇌ H2O + Trans Dodec 2 enoyl CoA | cytosol | - | WP_021818862.1 | -
GRXR: Glutaredoxin reductase | Glutaredoxin (oxidized) + 2 Reduced glutathione → Glutaredoxin (reduced) + Oxidized glutathione | cytosol | 1.8.4.2 | WP_021817446.1 or WP_021817678.1 | -
GTHPe_1: Glutathione peroxidase | Oxidized glutathione + 2 H2O ⇌ 2 Reduced glutathione + Hydrogen peroxide | extracellular space | - | WP_021818281.1 | -
KAT2: 3-ketoacyl-CoA thiolase | 3-Oxohexanoyl-CoA + Coenzyme A → Acetyl-CoA + Butanoyl-CoA | cytosol | 2.3.1.9 | WP_021820398.1 or WP_021820709.1 | -
HMGCOASi: Hydroxymethylglutaryl CoA synthase (ir) | Acetoacetyl-CoA + Acetyl-CoA + H2O → Coenzyme A + H+ + Hydroxymethylglutaryl CoA | cytosol | 2.3.3.10 | - | -
KAT3: 3-ketoacyl-CoA thiolase | 3-Oxooctanoyl-CoA + Coenzyme A → Acetyl-CoA + Hexanoyl-CoA (n-C6:0CoA) | cytosol | 2.3.1.9 | WP_021820398.1 | -
KAT4: 3-ketoacyl-CoA thiolase | 3-Oxodecanoyl-CoA + Coenzyme A → Acetyl-CoA + Octanoyl-CoA (n-C8:0CoA) | cytosol | 2.3.1.9 | WP_021820398.1 | -
KAT5: 3-ketoacyl-CoA thiolase | 3-Oxododecanoyl-CoA + Coenzyme A → Acetyl-CoA + Decanoyl-CoA (n-C10:0CoA) | cytosol | 2.3.1.9 | WP_021820398.1 | -
KAT6: 3-ketoacyl-CoA thiolase | 3-Oxotetradecanoyl-CoA + Coenzyme A → Acetyl-CoA + Dodecanoyl-CoA (n-C12:0CoA) | cytosol | 2.3.1.9 | WP_021820398.1 | -
KAT7: 3-ketoacyl-CoA thiolase | 3-Oxohexadecanoyl-CoA + Coenzyme A → Acetyl-CoA + Tetradecanoyl-CoA (n-C14:0CoA) | cytosol | 2.3.1.9 | WP_021820398.1 | -
SDPTAi: Succinyldiaminopimelate transaminase | L-Glutamate + N-Succinyl-2-L-amino-6-oxoheptanedioate → 2-Oxoglutarate + N-Succinyl-LL-2,6-diaminoheptanedioate | cytosol | 2.6.1.17 | WP_021818285.1 | -

Genes: WP_021819797.1, WP_035588910.1, WP_021817393.1, WP_021820837.1, WP_021818862.1, WP_021817446.1, WP_021817678.1, WP_021818281.1, WP_021820398.1, WP_021820709.1, WP_021818285.1